Pyrroloquinoline quinone biosynthesis in Aidingimonas halophila

Class: Cofactor biosynthesis. Proteins placed by automatic annotation (unreviewed entries).

Member: pyrroloquinoline-quinone synthase (EC 1.3.3.11). Genes: pqqC (SAMN05443545_10463, A0A1H2Z7Z5)
  6-(2-amino-2-carboxyethyl)-7,8-dioxo-1,2,3,4,7,8-hexahydroquinoline-2,4-dicarboxylate + 3 O2 = pyrroloquinoline quinone + 2 H2O2 + 2 H2O + H(+) [RHEA:10692]
Member: PqqA peptide cyclase (EC 1.21.98.4). Genes: pqqE (SAMN05443545_10461, A0A1H2Z7B1)
  [PQQ precursor protein] + S-adenosyl-L-methionine = E-Y cross-linked-[PQQ precursor protein] + 5'-deoxyadenosine + L-methionine + H(+) [RHEA:56836]
Other members. Genes: pqqD (SAMN05443545_10462, A0A1H2Z993), pqqB (SAMN05443545_10464, A0A1H2Z9P4)
